# Glyoxylate and dicarboxylate metabolism - Pectobacterium punjabense
KEGG pathway ppuj00630
Organism: Pectobacterium punjabense (Prokaryotes > Bacteria > Enterobacteria > Pectobacterium)
Derived from the reference map by orthology, which does not show that the pathway is active here.
Class: Metabolism > Carbohydrate metabolism

Glyoxylate cycle (module M00012, complete in this genome):
1. Acetyl-CoA + Oxaloacetate <=> Citrate. Citrate + CoA <=> Acetyl-CoA + H2O + Oxaloacetate (R00351, EC 2.3.3.1). Catalysed by citrate synthase: E2566_06835, E2566_19865.
2. Citrate <=> cis-Aconitate. Citrate <=> cis-Aconitate + H2O (R01325, EC 4.2.1.3). Catalysed by aconitate hydratase: acnA (E2566_12300); aconitate hydratase 2 / 2-methylisocitrate dehydratase: acnB (E2566_17970).
3. cis-Aconitate <=> Isocitrate. Isocitrate <=> cis-Aconitate + H2O (R01900, EC 4.2.1.3). Catalysed by aconitate hydratase: acnA; aconitate hydratase 2 / 2-methylisocitrate dehydratase: acnB.
4. Isocitrate => Glyoxylate. Isocitrate <=> Succinate + Glyoxylate (R00479, EC 4.1.3.1). Catalysed by isocitrate/methylisocitrate lyase: aceA (E2566_19165).
5. Acetyl-CoA + Glyoxylate <=> (S)-Malate. (S)-Malate + CoA <=> Acetyl-CoA + H2O + Glyoxylate (R00472, EC 2.3.3.9). Catalysed by malate synthase: aceB (E2566_19170).
6. (S)-Malate <=> Oxaloacetate. (S)-Malate + NAD+ <=> Oxaloacetate + NADH + H+ (R00342, EC 1.1.1.37). Catalysed by malate dehydrogenase: mdh (E2566_03350).

Further reactions:
- Acetyl-CoA => Acetoacetyl-CoA. 2 Acetyl-CoA <=> CoA + Acetoacetyl-CoA (R00238, EC 2.3.1.9). Catalysed by acetyl-CoA C-acetyltransferase: E2566_06460.
- 2-Phosphoglycolate => Glycolate. 2-Phosphoglycolate + H2O <=> Glycolate + Orthophosphate (R01334, EC 3.1.3.18). Catalysed by phosphoglycolate phosphatase: E2566_11670, E2566_19690.
- Glycine => L-Serine. 5,10-Methylenetetrahydrofolate + Glycine + H2O <=> Tetrahydrofolate + L-Serine (R00945, EC 2.1.2.1). Catalysed by glycine hydroxymethyltransferase: E2566_15690, E2566_19480.
- Hydroxypyruvate => D-Glycerate. D-Glycerate + NAD+ <=> Hydroxypyruvate + NADH + H+ (R01388, EC 1.1.1.29, 1.1.1.81). Catalysed by glycerate dehydrogenase: E2566_08935; glyoxylate/hydroxypyruvate/2-ketogluconate reductase: ghrB (E2566_21155).
- Hydroxypyruvate => D-Glycerate. D-Glycerate + NADP+ <=> Hydroxypyruvate + NADPH + H+ (R01392, EC 1.1.1.79, 1.1.1.81). Catalysed by glyoxylate/hydroxypyruvate/2-ketogluconate reductase: ghrB.
- Glycine => Ammonia. Glycine + Tetrahydrofolate + NAD+ <=> 5,10-Methylenetetrahydrofolate + Ammonia + CO2 + NADH + H+ (R01221, EC 1.4.1.27). Catalysed by glycine cleavage system P protein (glycine dehydrogenase): gcvP (E2566_03650); dihydrolipoyl dehydrogenase: lpdA (E2566_18030); glycine cleavage system T protein (aminomethyltransferase): gcvT (E2566_03640); glycine cleavage system H protein: gcvH (E2566_03645).
- Glycolaldehyde <=> Glycolate. Glycolaldehyde + NAD+ + H2O <=> Glycolate + NADH + H+ (R01333, EC 1.2.1.21). Catalysed by lactaldehyde dehydrogenase / glycolaldehyde dehydrogenase: aldA (E2566_20965).
- Glycolate <=> Glyoxylate. Glycolate + NADP+ <=> Glyoxylate + NADPH + H+ (R00465, EC 1.1.1.79). Catalysed by glyoxylate/hydroxypyruvate/2-ketogluconate reductase: ghrB.
- Glycolate <=> Glyoxylate. Glycolate + NAD+ <=> Glyoxylate + NADH + H+ (R00717, EC 1.1.1.29). Catalysed by glycerate dehydrogenase: E2566_08935.
- L-Glutamate => L-Glutamine. ATP + L-Glutamate + Ammonia <=> ADP + Orthophosphate + L-Glutamine (R00253, EC 6.3.1.2). Catalysed by glutamine synthetase: E2566_21430.
- D-Glycerate <=> 2-Hydroxy-3-oxopropanoate. D-Glycerate + NAD+ <=> 2-Hydroxy-3-oxopropanoate + NADH + H+ (R01745, EC 1.1.1.60). Catalysed by 2-hydroxy-3-oxopropionate reductase: E2566_17075.
- D-Glycerate <=> 2-Hydroxy-3-oxopropanoate. D-Glycerate + NADP+ <=> 2-Hydroxy-3-oxopropanoate + NADPH + H+ (R01747, EC 1.1.1.60). Catalysed by 2-hydroxy-3-oxopropionate reductase: E2566_17075.
- D-Glycerate => 2-Phospho-D-glycerate. D-Glycerate + ATP <=> 2-Phospho-D-glycerate + ADP (R08572, EC 2.7.1.165). Catalysed by glycerate 2-kinase: E2566_17070, E2566_17490.
- Acetate => Acetyl-CoA. ATP + Acetate + CoA <=> AMP + Diphosphate + Acetyl-CoA (R00235, EC 6.2.1.1). Catalysed by acetyl-CoA synthetase: acs (E2566_03960).
- 4-Hydroxy-2-oxoglutarate <=> Pyruvate + Glyoxylate (R00470, EC 4.1.3.42). Catalysed by 2-dehydro-3-deoxyphosphogluconate aldolase / (4S)-4-hydroxy-2-oxoglutarate aldolase: E2566_09825.
- N-Formylderivatives => Formate. 10-Formyltetrahydrofolate + H2O <=> Formate + Tetrahydrofolate (R00944, EC 3.5.1.10). Catalysed by formyltetrahydrofolate deformylase: purU (E2566_10550).
- Ethylene glycol <=> Glycolaldehyde. Ethylene glycol + NAD+ <=> Glycolaldehyde + NADH + H+ (R01781, EC 1.1.1.77). Catalysed by lactaldehyde reductase: fucO (E2566_03635).

Compounds on the reference map, across all species:
Oxygen; CO2; Ammonia; Pyruvate; Acetyl-CoA; L-Glutamate; 2-Oxoglutarate; Hydrogen peroxide; Acetate; Oxaloacetate; Glycine; Succinate; Glyoxylate; Formate; L-Glutamine; L-Serine; Succinyl-CoA; Propanoyl-CoA; Glycerone phosphate; Butanoyl-CoA; (S)-Malate; Citrate; Glycolate; Hydroxypyruvate; 3-Phospho-D-glycerate; Oxalate; D-Glycerate; Glycolaldehyde; Isocitrate; Oxalyl-CoA; Acetoacetyl-CoA; cis-Aconitate; meso-Tartaric acid; 2-Phospho-D-glycerate; (S)-Methylmalonyl-CoA; Formyl-CoA; Crotonoyl-CoA; Pentanoyl-CoA; (R,R)-Tartaric acid; Dihydroxyfumarate; 2-Phosphoglycolate; 4-Hydroxy-2-oxoglutarate; 2-Hydroxy-3-oxopropanoate; D-Ribulose 1,5-bisphosphate; (R)-Methylmalonyl-CoA; Ethylene glycol; Mesaconate; 3-Ethylmalate; 3-Oxalomalate; 3-Propylmalate; Formyl phosphate; 2-Hydroxy-3-oxoadipate; 2-Hydroxy-3-oxosuccinate; trans-2,3-Epoxysuccinate; (R)-3-Hydroxybutanoyl-CoA; L-threo-3-Methylaspartate; L-Malyl-CoA; L-erythro-3-Methylmalyl-CoA; 2-Methylfumaryl-CoA; N-Formylderivatives; (2S)-Ethylmalonyl-CoA; (2S)-Methylsuccinyl-CoA; (2R)-Ethylmalonyl-CoA; D-Ribulose 1-phosphate

Modules complete in this genome:
- Glyoxylate cycle (M00012)
- Glycine cleavage system (M00621)

Related pathways:
- Glycolysis / Gluconeogenesis; Citrate cycle (TCA cycle); Pentose phosphate pathway; Ascorbate and aldarate metabolism; Fatty acid degradation; Purine metabolism; Alanine, aspartate and glutamate metabolism; Glycine, serine and threonine metabolism; Pyruvate metabolism; Carbon fixation by Calvin cycle; Vitamin B6 metabolism; Nitrogen metabolism
